Organism: Ceyx cyanopectus. Proteins placed by automatic annotation (unreviewed entries).

Sub-pathway: CTP from UDP
Step 2 of 2: CTP synthase (glutamine hydrolyzing) (EC 6.3.4.2). Genes: Ctps2 (CEYCYA_R00297, A0A7L4MVX3)
  UTP + L-glutamine + ATP + H2O = CTP + L-glutamate + ADP + phosphate + 2 H(+) [RHEA:26426]

Pathway: CTP biosynthesis via de novo pathway (pyrimidine metabolism) in Ceyx cyanopectus.
